Target: PKN1
Organism: Homo sapiens
Evidence: text mining, prediction, high-throughput screens or automatic expansion of pathway diagrams; not curated as such by hand
Identifier: Q16512
Protein name: Serine/threonine-protein kinase N1

Text-mined or predicted regulation:
1. HESX1 (Homeobox expressed in ES cells 1) induces transcription of PKN1 [ExTRI; PMID 10843871]
2. NEUROD2 (Neurogenic differentiation factor 2) induces transcription of PKN1 [ExTRI; PMID 10640683]
3. Transcription factors without a cited paper, each regulates transcription of PKN1: ADNP, ATF7, BHLHE40, BRF2, CTCFL, E2F6, ELF1, FLI1, FOXP2, GFI1B, IRF2, KLF13, MYNN, NEUROD1, RARA, ZBTB7A, ZKSCAN1 [ReMap, DoRothEA confidence D]; CTCF, EGR1, ESR1, ETS1, FOS, TFAP2C [PAZAR, DoRothEA confidence D]; MITF [HOCOMOCO, JASPAR, PAZAR, DoRothEA confidence C]; MYC [ENCODE-proximal]; SPI1 [ENCODE-proximal, HOCOMOCO, JASPAR, PAZAR, DoRothEA confidence C]; SREBF2 [HOCOMOCO, ReMap, DoRothEA confidence C]; USF1 [HOCOMOCO, JASPAR, ReMap, DoRothEA confidence C]; ZEB1 [JASPAR, ReMap, DoRothEA confidence C]